Spermidine biosynthesis in Nocardiopsis alborubida

Class: Amine and polyamine biosynthesis. Proteins placed by automatic annotation (unreviewed entries).

Sub-pathway: spermidine from putrescine
Step 1 of 1: spermidine synthase (EC 2.5.1.16). Genes: speE (HGB44_11825, A0A7X6RPY6)
  S-adenosyl 3-(methylsulfanyl)propylamine + putrescine = S-methyl-5'-thioadenosine + spermidine + H(+) [RHEA:12721]
